# DNA damage response > DNA damage sensing and signalling > ATR pathway > 9-1-1 DNA damage sensor complex > component HUS1

Organism: Lotus japonicus
Source: MapMan bin assignment (MapMan store resource 543)

Genes assigned to this bin (1):
- lotjagi2g1v0262500

Identifier: 14.1.2.1.3
Parent bin: DNA damage response > DNA damage sensing and signalling > ATR pathway > 9-1-1 DNA damage sensor complex
